Organism: Anaerobacillus isosaccharinicus NB2006, genome GCF_001866075.3 (Bacilli); 8 of 11 orthologous groups of one pathway present.

- Cdd, Cytidine deaminase (COG0295; EC 3.5.4.5): AWH56_RS00325 (WP_071317379.1, 132 aa), AWH56_RS21600 (WP_071315559.1, 132 aa)
  (1) cytidine + H2O + H(+) = uridine + NH4(+). (2) 2'-deoxycytidine + H2O + H(+) = 2'-deoxyuridine + NH4(+)
- SsnA, Cytosine deaminase (COG0402; EC 3.5.4.1): AWH56_RS24695 (WP_071319360.1, 432 aa)
  cytosine + H2O + H(+) = uracil + NH4(+)
- Upp, Uracil phosphoribosyltransferase (COG0035; EC 2.4.2.9): AWH56_RS06335 (WP_071318996.1, 209 aa)
  UMP + diphosphate = 5-phospho-alpha-D-ribose 1-diphosphate + uracil
- PyrR, Uracil phosphoribosyltransferase (COG2065; EC 2.4.2.9): AWH56_RS16915 (WP_071316522.1, 183 aa)
  UMP + diphosphate = 5-phospho-alpha-D-ribose 1-diphosphate + uracil
- Udk, Uridine kinase (COG0572; EC 2.7.1.48): AWH56_RS00840 (WP_071317476.1, 211 aa), AWH56_RS11810 (WP_071317162.1, 213 aa)
  (1) uridine + ATP = UMP + ADP + H(+). (2) cytidine + ATP = CMP + ADP + H(+)
- DeoA, Thymidine phosphorylase (COG0213; EC 2.4.2.4): AWH56_RS25470 (WP_071316843.1, 433 aa)
  thymidine + phosphate = 2-deoxy-alpha-D-ribose 1-phosphate + thymine
- NrdA, Ribonucleotide reductase alpha subunit (COG0209; EC 1.17.4.1): AWH56_RS26200 (WP_071315468.1, 853 aa)
  a 2'-deoxyribonucleoside 5'-diphosphate + [thioredoxin]-disulfide + H2O = a ribonucleoside 5'-diphosphate + [thioredoxin]-dithiol
- Tdk, Thymidine kinase (COG1435; EC 2.7.1.21): AWH56_RS06400 (WP_071319006.1, 206 aa)
  thymidine + ATP = dTMP + ADP + H(+)
Not found in this genome: NrdB (COG0208), Udp (COG2820), URH1 (COG1957)

Pathway or system: Pyrimidine salvage.
